A KEGG organism pathway
Organism: Helicobacter gastrocanis (Prokaryotes > Bacteria > Campylobacterota > Helicobacter)
Genes are placed on KEGG's reference pathway by orthology. The organism may not use every step.
Only part of this genome's gene assignments is listed here.

Reaction sequence 1
Step 1: L-Serine => O-Acetyl-L-serine. L-Serine + Acetyl-CoA <=> O-Acetyl-L-serine + CoA (R00586, EC 2.3.1.30). Catalysed by serine O-acetyltransferase: cysE (NHP190003_14120).
Step 2: O-Acetyl-L-serine + Hydrogen sulfide => L-Cysteine. O-Acetyl-L-serine + Hydrogen sulfide <=> L-Cysteine + Acetate (R00897, EC 2.5.1.47). Catalysed by cysteine synthase: cysK_1 (NHP190003_11740), cysK_2 (NHP190003_14110).

This pathway is Sulfur metabolism - Helicobacter gastrocanis.
KEGG pathway hgs00920
Class: Metabolism > Energy metabolism

Sulfur is an essential element for life and the metabolism of organic sulfur compounds plays an important role in the global sulfur cycle. Sulfur occurs in various oxidation states ranging from +6 in sulfate to -2 in sulfide (H2S). Sulfate reduction can occur in both an energy consuming assimilatory pathway and an energy producing dissimilatory pathway. The assimilatory pathway, which is found in a wide range of organisms, produces reduced sulfur compounds for the biosynthesis of S-containing amino acids and does not lead to direct excretion of sulfide. In the dissimilatory pathway, which is restricted to obligatory anaerobic bacterial and archaeal lineages, sulfate (or sulfur) is the terminal electron acceptor of the respiratory chain producing large quantities of inorganic sulfide. Both pathways start from the activation of sulfate by reaction with ATP to form adenylyl sulfate (APS). In the assimilatory pathway APS is converted to 3'-phosphoadenylyl sulfate (PAPS) and then reduced to sulfite, and sulfite is further reduced to sulfide by the assimilatory sulfite reductase. In the dissimilatory pathway APS is directly reduced to sulfite, and sulfite is further reduced to sulfide by the dissimilatory sulfite reductase. The capacity for oxidation of sulfur is quite widespread among bacteria and archaea, comprising phototrophs and chemolithoautotrophs. The SOX (sulfur-oxidation) system is a well-known sulfur oxidation pathway and is found in both photosynthetic and non-photosynthetic sulfur-oxidizing bacteria. Green sulfur bacteria and purple sulfur bacteria carry out anoxygenic photosynthesis with reduced sulfur compounds such as sulfide and elemental sulfur, as well as thiosulfate (in some species with the SOX system), as the electron donor for photoautotrophic growth. In some chemolithoautotrophic sulfur oxidizers (such as Thiobacillus denitrificans), it has been suggested that dissimilatory sulfur reduction enzymes operate in the reverse direction, forming a sulfur oxidation pathway from sulfite to APS and then to sulfate.

Modules complete in this genome
  Cysteine biosynthesis, serine => cysteine (M00021)
